Pathway: Viral life cycle - HIV-1 - Rhodoluna sp. KAS3
KEGG pathway rhok03250
Organism: Rhodoluna sp. KAS3 (Prokaryotes > Bacteria > Actinomycetota > Rhodoluna)
The steps and any description are KEGG's general ones. This genome's genes are matched to them by orthology.
Only part of this genome's gene assignments is listed here.
Class: Genetic Information Processing > Information processing in viruses

Genes:
* RKAS3_00150: peptidyl-prolyl cis-trans isomerase [K03767; EC 5.2.1.8]
